Organism: Fischerella muscicola CCMEE 5323. Proteins placed by automatic annotation (unreviewed entries).

Sub-pathway: AMP from ADP
Step 1 of 1: adenylate kinase (EC 2.7.4.3). Genes: adk (CEN44_13055, A0A2N6K2M2), adk (CEN44_06170, A0A2N6K693)
  AMP + ATP = 2 ADP [RHEA:12973]

Sub-pathway: AMP from adenine
Step 1 of 1: adenine phosphoribosyltransferase (EC 2.4.2.7). Genes: apt (CEN44_14500, A0A2N6K252)
  AMP + diphosphate = 5-phospho-alpha-D-ribose 1-diphosphate + adenine [RHEA:16609]

Pathway: AMP biosynthesis via salvage pathway (purine metabolism) in Fischerella muscicola CCMEE 5323.
